One subsystem of AGORA2 Salmonella bongori serovar 44 z39 , a genome-scale metabolic model of Salmonella bongori serovar 44 z39 , version 2.01: 21 reactions and 15 genes.

reaction | equation | compartment | EC | gene rule | PMID
Amylomaltase (maltotriose) | Maltose + maltotriose => D-glucose + Maltotetraose | cytosol | 2.4.1.25 | Z005_RS10310 | -
beta-glucosidase (methyl-alpha-D-glucoside) | Water + alpha-Methyl-D-glucoside <=> D-glucose + methanol | cytosol | 3.2.1.21 | Z005_RS11555 | -
beta-glucosidase | Water + beta-Methylglucoside <=> D-glucose + methanol | cytosol | 3.2.1.21 | Z005_RS11555 | -
Maltose phosphorylase | Maltose + hydrogenphosphate <=> beta D-Glucose 1-phosphate + D-glucose | cytosol | 2.4.1.8 | Z005_RS05630 and Z005_RS05630 | -
alpha,alpha-Trehalose:orthophosphate beta-D-glucosyltransferase | hydrogenphosphate + Trehalose <=> beta D-Glucose 1-phosphate + D-glucose | cytosol | 2.4.1.64 | Z005_RS05630 and Z005_RS05630 | -
Amylomaltase (maltotetraose) | Maltose + Maltotetraose => D-glucose + maltopentaose | cytosol | 2.4.1.25 | Z005_RS10310 | -
Amylomaltase (maltopentaose) | Maltose + maltopentaose => D-glucose + Maltohexaose | cytosol | 2.4.1.25 | Z005_RS10310 | -
Amylomaltase (maltohexaose) | Maltose + Maltohexaose => D-glucose + maltoheptaose | cytosol | 2.4.1.25 | Z005_RS10310 | -
Maltodextrin phosphorylase (maltoheptaose) | maltoheptaose + hydrogenphosphate <=> D-Glucose 1-phosphate + Maltohexaose | cytosol | 2.4.1.1 | Z005_RS10315 | -
Maltodextrin phosphorylase (maltopentaose) | maltopentaose + hydrogenphosphate <=> D-Glucose 1-phosphate + Maltotetraose | cytosol | 2.4.1.1 | Z005_RS10315 | -
Maltodextrin phosphorylase (maltohexaose) | Maltohexaose + hydrogenphosphate <=> D-Glucose 1-phosphate + maltopentaose | cytosol | 2.4.1.1 | Z005_RS10315 | -
1,4-beta-D-Glucan glucohydrolase | cellobiose + Water => 2 D-glucose | cytosol | 3.2.1.21 | Z005_RS11555 | -
glycogen synthase (ADPGlc) | ADP alpha-D-glucoside(2-) => ADP + Glycogen + proton | cytosol | 2.4.1.21 | Z005_RS10350 | -
glycogen phosphorylase | Glycogen + hydrogenphosphate => D-Glucose 1-phosphate | cytosol | - | Z005_RS10315 or Z005_RS10345 | -
Alpha-Glucosidase | Water + Maltose => 2 D-glucose | cytosol | 3.2.1.20 | Z005_RS08750 or Z005_RS18125 | -
maltose O-acetyltransferase | Acetyl-CoA + Maltose <=> Acetyl-maltose + Coenzyme A | cytosol | 2.3.1.79 | Z005_RS20385 | -
UDPglucose Pyrophosphohydrolase | Water + UDPglucose => D-Glucose 1-phosphate + 2 proton + UMP | cytosol | 3.6.1.45, 3.6.1.8, 3.6.1.9 | Z005_RS20250 | -
trehalose-6-phosphate hydrolase | Water + alpha,alpha-Trehalose 6-phosphate => D-Glucose 6-phosphate + D-glucose | cytosol | 3.2.1.93 | Z005_RS01935 | -
alpha,alpha-trehalose-phosphate synthase (UDP-forming) | D-Glucose 6-phosphate + UDPglucose => proton + alpha,alpha-Trehalose 6-phosphate + UDP | cytosol | 2.4.1.15 | Z005_RS06870 | -
trehalose-phosphatase | Water + alpha,alpha-Trehalose 6-phosphate => hydrogenphosphate + Trehalose | cytosol | 3.1.3.12 | Z005_RS06875 | -
Alpha, Alpha-Trehalase | Water + Trehalose => 2 D-glucose | cytosol | 3.2.1.28 | Z005_RS06250 or Z005_RS10720 | -

Genes: Z005_RS10310, Z005_RS11555, Z005_RS10315, Z005_RS10345, Z005_RS10350, Z005_RS08750, Z005_RS18125, Z005_RS20385, Z005_RS05630, Z005_RS01935, Z005_RS06875, Z005_RS06870, Z005_RS06250, Z005_RS10720, Z005_RS20250

Subsystem: Starch and sucrose metabolism